Fatty acid activation in Haliscomenobacter hydrossis DSM 1100
Subsystem of EMBL GEMs Haliscomenobacter hydrossis DSM 1100, a genome-scale metabolic model of Haliscomenobacter hydrossis DSM 1100. It holds 6 reactions and 5 genes.
The model file names no subsystems; reactions are grouped by the subsystem or pathway that their identifiers have in BiGG, VMH, KEGG or MetaCyc, so a group may be only a fragment of its pathway.

- ATP + CoA + Hexadecanoate (n-C16:0) -> AMP + Palmitoyl-CoA (n-C16:0CoA) + Diphosphate in the cytosol. Fatty acid  CoA ligase  hexadecanoate (EC 6.2.1.3), encoded by WP_013763192.1 or WP_013765733.1 or WP_013765735.1 or WP_013766041.1 or WP_013767009.1.
- ATP + CoA + Hexadecenoate (n-C16:1) -> AMP + Hexadecenoyl-CoA (n-C16:1CoA) + Diphosphate in the cytosol. Fatty acid  CoA ligase  hexadecenoate, encoded by WP_013763192.1 or WP_013766041.1 or WP_013767009.1.
- ATP + CoA + Octadecanoate (n-C18:0) -> AMP + Diphosphate + Stearoyl-CoA (n-C18:0CoA) in the cytosol. Fatty acid  CoA ligase  octadecanoate (EC 6.2.1.3), encoded by WP_013766041.1.
- ATP + CoA + Octadecenoate (n-C18:1) -> AMP + Octadecenoyl-CoA (n-C18:1CoA) + Diphosphate in the cytosol. Fatty acid  CoA ligase  octadecenoate, encoded by WP_013763192.1 or WP_013766041.1 or WP_013767009.1.
- ATP + CoA + Arachidic acid -> AMP + Diphosphate + Arachidyl coenzyme A in the cytosol. Fatty-acid--CoA ligase, encoded by WP_013766041.1.
- ATP + CoA + Octanoate (n-C8:0) -> AMP + Octanoyl-CoA (n-C8:0CoA) + Diphosphate in the cytosol. Fatty-acid--CoA ligase (octanoate) (EC 6.2.1.3), encoded by WP_013766041.1.

Genes: WP_013763192.1, WP_013765733.1, WP_013765735.1, WP_013766041.1, WP_013767009.1